Chorismate biosynthesis in Frigidibacter mobilis

Class: Metabolic intermediate biosynthesis. Proteins placed by automatic annotation (unreviewed entries).

Sub-pathway: chorismate from D-erythrose 4-phosphate and phosphoenolpyruvate
Step 2 of 7: 3-dehydroquinate synthase (EC 4.2.3.4). Genes: aroB (AKL17_2788, A0A159Z4F5)
  7-phospho-2-dehydro-3-deoxy-D-arabino-heptonate = 3-dehydroquinate + phosphate [RHEA:21968]
Step 3 of 7: 3-dehydroquinate dehydratase (EC 4.2.1.10). Genes: aroQ (AKL17_2408, A0A159Z5K2)
  3-dehydroquinate = 3-dehydroshikimate + H2O [RHEA:21096]
Step 4 of 7: shikimate dehydrogenase (NADP(+)) (EC 1.1.1.25). Genes: aroE (AKL17_4533, A0A159Z895)
  shikimate + NADP(+) = 3-dehydroshikimate + NADPH + H(+) [RHEA:17737]
Step 5 of 7: shikimate kinase (EC 2.7.1.71). Genes: aroK (AKL17_2789, A0A159Z4B8)
  shikimate + ATP = 3-phosphoshikimate + ADP + H(+) [RHEA:13121]
Step 6 of 7: 3-phosphoshikimate 1-carboxyvinyltransferase (EC 2.5.1.19). Genes: aroA (AKL17_0908, A0A159Z090)
  3-phosphoshikimate + phosphoenolpyruvate = 5-O-(1-carboxyvinyl)-3-phosphoshikimate + phosphate [RHEA:21256]
Step 7 of 7: chorismate synthase (EC 4.2.3.5). Genes: aroC (AKL17_4254, A0A159Z7P3)
  5-O-(1-carboxyvinyl)-3-phosphoshikimate = chorismate + phosphate [RHEA:21020]
